Organism: Picea sitchensis. Proteins placed by automatic annotation (unreviewed entries).

Other members. Genes: A9NXF4, B8LM71, B8LMI3

Pathway: L-cysteine biosynthesis (amino-acid biosynthesis) in Picea sitchensis.
